Organism: Flagellimonas nanhaiensis. Proteins placed by automatic annotation (unreviewed entries).

Sub-pathway: iminoaspartate from L-aspartate (oxidase route)
Step 1 of 1: L-aspartate oxidase (EC 1.4.3.16). Genes: nadB (DX873_00080, A0A371JS28)
  L-aspartate + O2 = iminosuccinate + H2O2 [RHEA:25876]

Sub-pathway: quinolinate from L-kynurenine
Step 1 of 3: kynurenine 3-monooxygenase (EC 1.14.13.9). Genes: kmo (DX873_16445, A0A371JM30)
  L-kynurenine + NADPH + O2 + H(+) = 3-hydroxy-L-kynurenine + NADP(+) + H2O [RHEA:20545]
Step 2 of 3: kynureninase (EC 3.7.1.3). Genes: kynU (DX873_16405, A0A371JM05)
  3-hydroxy-L-kynurenine + H2O = 3-hydroxyanthranilate + L-alanine + H(+) [RHEA:25143]
  L-kynurenine + H2O = anthranilate + L-alanine + H(+) [RHEA:16813]
Step 3 of 3: 3-hydroxyanthranilate 3,4-dioxygenase (EC 1.13.11.6). Genes: nbaC (DX873_09810, A0A371JQ68)
  3-hydroxyanthranilate + O2 = (2Z,4Z)-2-amino-3-carboxymuconate 6-semialdehyde [RHEA:17953]

Sub-pathway: quinolinate from iminoaspartate
Step 1 of 1: quinolinate synthase (EC 2.5.1.72). Genes: nadA (DX873_00075, A0A371JVX5)
  iminosuccinate + dihydroxyacetone phosphate = quinolinate + phosphate + 2 H2O + H(+) [RHEA:25888]

Sub-pathway: nicotinate D-ribonucleotide from quinolinate
Step 1 of 1: nicotinate-nucleotide diphosphorylase (carboxylating) (EC 2.4.2.19). Genes: nadC (DX873_03660, A0A371JU04)
  nicotinate beta-D-ribonucleotide + CO2 + diphosphate = quinolinate + 5-phospho-alpha-D-ribose 1-diphosphate + 2 H(+) [RHEA:12733]

Sub-pathway: deamido-NAD(+) from nicotinate D-ribonucleotide
Step 1 of 1: nicotinate-nucleotide adenylyltransferase (EC 2.7.7.18). Genes: nadD (DX873_11725, A0A371JR67)
  nicotinate beta-D-ribonucleotide + ATP + H(+) = deamido-NAD(+) + diphosphate [RHEA:22860]

Sub-pathway: NAD(+) from deamido-NAD(+) (ammonia route)
Step 1 of 1: NAD(+) synthase (EC 6.3.1.5). Genes: nadE (DX873_14550, A0A371JNR7)
  deamido-NAD(+) + NH4(+) + ATP = AMP + diphosphate + NAD(+) + H(+) [RHEA:21188]

Pathway: NAD(+) biosynthesis (cofactor biosynthesis) in Flagellimonas nanhaiensis.
